# Cell wall organisation > hemicellulose > heteromannan > modification and degradation > mannan O-acetyltransferase (MOAT)

Organism: Acer truncatum
Source: MapMan bin assignment (PLAZA 5.0)

Genes assigned to this bin (3):
- Atru.chr9.2038
- Atru.chr5.630
- Atru.chr2.762

Identifier: 21.2.3.2.1
Parent bin: Cell wall organisation > hemicellulose > heteromannan > modification and degradation
